Pathway: Novobiocin biosynthesis - Streptococcus ferus
KEGG pathway sfer00401
Organism: Streptococcus ferus (Prokaryotes > Bacteria > Bacilli > Streptococcus)
Projected from a reference pathway through KEGG orthologs, so not all of it need apply to this organism.
Class: Metabolism > Biosynthesis of other secondary metabolites

## Reactions
  L-Tyrosine <=> 3-(4-Hydroxyphenyl)pyruvate. L-Tyrosine + 2-Oxoglutarate <=> 3-(4-Hydroxyphenyl)pyruvate + L-Glutamate (R00734, EC 2.6.1.9). Catalysed by histidinol-phosphate aminotransferase: hisC (NCTC12278_01245).
  Prephenate => 3-(4-Hydroxyphenyl)pyruvate. Prephenate + NAD+ <=> 3-(4-Hydroxyphenyl)pyruvate + CO2 + NADH + H+ (R01728, EC 1.3.1.12). Catalysed by prephenate dehydrogenase: tyrA (NCTC12278_01210).
